A KEGG organism pathway
Organism: Staphylococcus pseudintermedius HKU10-03 (Prokaryotes > Bacteria > Bacilli > Staphylococcus)
Genes are placed on KEGG's reference pathway by orthology. The organism may not use every step.

Reactions:
Succinate + Quinone => Fumarate + Hydroquinone. Quinone + Succinate <=> Hydroquinone + Fumarate (R02164, EC 1.3.5.1). Catalysed by succinate dehydrogenase flavoprotein subunit: SPSINT_0849; succinate dehydrogenase iron-sulfur subunit: SPSINT_0850; succinate dehydrogenase cytochrome b subunit: SPSINT_0848.

Other genes on the map:
SPSINT_0624: NADH dehydrogenase [K03885; EC 1.6.5.9]
SPSINT_0825: Heme O synthase, protoheme IX farnesyltransferase COX10-CtaB [K02257; EC 2.5.1.141]
SPSINT_0824: Heme A synthase, cytochrome oxidase biogenesis protein Cox15-CtaA [K02259; EC 1.17.99.9]
SPSINT_0763: quinol oxidase polypeptide IV QoxD [K02829; EC 7.1.1.5]
SPSINT_0764: quinol oxidase polypeptide III QoxC [K02828; EC 7.1.1.5]
SPSINT_0765: quinol oxidase polypeptide I QoxB [K02827; EC 7.1.1.5]
SPSINT_0766: quinol oxidase polypeptide II QoxA [K02826; EC 7.1.1.5]
SPSINT_0793: Cytochrome d ubiquinol oxidase subunit I [K00425; EC 7.1.1.7]
SPSINT_0794: Cytochrome d ubiquinol oxidase subunit II [K00426; EC 7.1.1.7]
SPSINT_1767: ATP synthase alpha chain [K02111; EC 7.1.2.2, 7.2.2.1]
SPSINT_1765: ATP synthase beta chain [K02112; EC 7.1.2.2, 7.2.2.1]
SPSINT_1766: ATP synthase gamma chain [K02115]
SPSINT_1768: F0F1-type ATP synthase delta subunit [K02113]
SPSINT_1764: ATP synthase epsilon chain [K02114]
SPSINT_1771: ATP synthase A chain [K02108]
SPSINT_1769: ATP synthase B chain [K02109]
SPSINT_1770: ATP synthase C chain [K02110]
SPSINT_1671: Manganese-dependent inorganic pyrophosphatase [K15986; EC 3.6.1.1]
SPSINT_1597: Polyphosphate kinase [K00937; EC 2.7.4.1]

The pathway described above: Oxidative phosphorylation - Staphylococcus pseudintermedius HKU10-03
KEGG pathway ssd00190
Class: Metabolism > Energy metabolism

Modules complete in this genome:
Cytochrome aa3-600 menaquinol oxidase (M00416)
F-type ATPase, prokaryotes and chloroplasts (M00157)
